Organism: Micromonospora siamensis. Proteins placed by automatic annotation (unreviewed entries).

Sub-pathway: S-adenosyl-L-methionine from L-methionine
Step 1 of 1: methionine adenosyltransferase (EC 2.5.1.6). Genes: metK (GA0074704_2864, A0A1C5I4T6)
  L-methionine + ATP + H2O = S-adenosyl-L-methionine + phosphate + diphosphate [RHEA:21080]

Pathway: S-adenosyl-L-methionine biosynthesis (amino-acid biosynthesis) in Micromonospora siamensis.
